Gluconeogenesis in Pontibacter burrus

Class: Carbohydrate biosynthesis. Proteins placed by automatic annotation (unreviewed entries).

Member: glucose-6-phosphate isomerase (EC 5.3.1.9). Genes: pgi (GXP69_09380, A0A6B3LS84)
  alpha-D-glucose 6-phosphate = beta-D-fructose 6-phosphate [RHEA:11816]
Member: triose-phosphate isomerase (EC 5.3.1.1). Genes: tpiA (GXP69_18210, A0A6B3M1C7)
  D-glyceraldehyde 3-phosphate = dihydroxyacetone phosphate [RHEA:18585]
Member: phosphoenolpyruvate carboxykinase (ATP) (EC 4.1.1.49). Genes: pckA (GXP69_14290, A0A6B3LZ09)
  oxaloacetate + ATP = phosphoenolpyruvate + ADP + CO2 [RHEA:18617]
Member: pyruvate carboxylase (EC 6.4.1.1). Genes: GXP69_15085 (A0A6B3LZT6)
  hydrogencarbonate + pyruvate + ATP = oxaloacetate + ADP + phosphate + H(+) [RHEA:20844]
